# Chromatin organisation > nucleosome remodeling > SWI/SNF chromatin remodeling complexes > plant-specific components > component DSSP-related

Organism: Manihot esculenta
Source: MapMan bin assignment (MapMan store resource 540)

Genes assigned to this bin (4):
- LOC110599906 (uncharacterized LOC110599906)
- LOC110610133 (uncharacterized LOC110610133)
- LOC110617453 (uncharacterized LOC110617453)
- LOC110630208 (uncharacterized LOC110630208)

Identifier: 12.4.1.3.3
Parent bin: Chromatin organisation > nucleosome remodeling > SWI/SNF chromatin remodeling complexes > plant-specific components
